L-arginine biosynthesis in Prunus yedoensis var. nudiflora

Class: Amino-acid biosynthesis. Proteins placed by automatic annotation (unreviewed entries).

Sub-pathway: N(2)-acetyl-L-ornithine from L-glutamate
Step 1 of 4: amino-acid N-acetyltransferase (EC 2.3.1.1). Genes: Pyn_19333 (A0A314YHQ3), Pyn_19505 (A0A314Z5H6)
  L-glutamate + acetyl-CoA = N-acetyl-L-glutamate + CoA + H(+) [RHEA:24292]
Step 1 of 4: amino-acid N-acetyltransferase (EC 2.3.1.1); glutamate N-acetyltransferase (EC 2.3.1.35). Genes: Pyn_07870 (A0A314UMY2), Pyn_28488 (A0A314XVM6)
  L-glutamate + acetyl-CoA = N-acetyl-L-glutamate + CoA + H(+) [RHEA:24292]
  N(2)-acetyl-L-ornithine + L-glutamate = N-acetyl-L-glutamate + L-ornithine [RHEA:15349]
Step 3 of 4: N-acetyl-gamma-glutamyl-phosphate reductase (EC 1.2.1.38). Genes: Pyn_28347 (A0A314Y814), Pyn_30289 (A0A314ZB25)
  N-acetyl-L-glutamate 5-semialdehyde + phosphate + NADP(+) = N-acetyl-L-glutamyl 5-phosphate + NADPH + H(+) [RHEA:21588]
Step 4 of 4: acetylornithine transaminase (EC 2.6.1.11). Genes: Pyn_30920 (A0A314Y0X3), Pyn_08389 (A0A314Z4E9)
  N(2)-acetyl-L-ornithine + 2-oxoglutarate = N-acetyl-L-glutamate 5-semialdehyde + L-glutamate [RHEA:18049]

Not placed at a step:
Other members. Genes: Pyn_16844 (A0A314U8X0), Pyn_04284 (A0A314XEI5), Pyn_28049 (A0A314ZD72), Pyn_06698 (A0A315ASW7)
